LPS O-antigen biosynthesis in Nitrosococcus watsonii C-113

Class: Bacterial outer membrane biogenesis. Proteins placed by automatic annotation (unreviewed entries).

Member: dTDP-4-dehydrorhamnose reductase (EC 1.1.1.133). Genes: Nwat_2333 (D8K8P1)
  dTDP-beta-L-rhamnose + NADP(+) = dTDP-4-dehydro-beta-L-rhamnose + NADPH + H(+) [RHEA:21796]
